1852388.3 (emmamglass/ProbioticsAndWomensHealth): Drug metabolism - other enzymes
Organism: Leptotrichia massiliensis
8 reactions and 9 genes.
The model file names no subsystems; reactions are grouped by the subsystem or pathway that their identifiers have in BiGG, VMH, KEGG or MetaCyc, so a group may be only a fragment of its pathway.
Identifiers like lhg:JMUB5056_0883 are KEGG genes, often of other species, which seem to stand in for this genome's matching genes.

reaction | equation | compartment | EC | gene rule | PMID
rxn11761_c: ATP:5-fluorodeoxyuridine 5'-phosphotransferase | Floxuridine + ATP ⇌ 5-Fluorodeoxyuridine monophosphate + ADP + H+ | cytosol | 2.7.1.21 | lhg:JMUB5056_0883 | -
rxn11766_c: 6-Methylthiopurine 5'-Monophosphate Ribonucleotide:Diphosphate Phospho-D-Ribosyltransferase | 6-Methylmercaptopurine + PRPP ⇌ 6-Methylthioinosine-5'-monophosphate + PPi + H+ | cytosol | 2.4.2.8 | lhf:JCM16775_1220 | -
rxn11765_c: 6-Thioinosine 5'-Monophosphate:Diphosphate Phospho-D-Ribosyltransferase | Mercaptopurine + PRPP ⇌ 6-Thioinosine 5'-monophosphate + PPi + H+ | cytosol | 2.4.2.8 | lhf:JCM16775_1220 | -
rxn11768_c: 6-thioinosine 5'-monophosphate:NAD+ oxidoreductase | 6-Thioinosine 5'-monophosphate + H2O + NAD ⇌ 6-Thioxanthine 5'-monophosphate + NADH + H+ | cytosol | 1.1.1.205 | efal:FH779_13175 or aps:CFPG_756 or lhf:JCM16775_0860 | -
rxn11772_c: 6-Thioxanthine 5'-Monophosphate:L-Glutamine Amido-Ligase (Amp-Forming) | H2O + ATP + L-Glutamine + 6-Thioxanthine 5'-monophosphate ⇌ 6-Thioguanosine monophosphate + PPi + AMP + L-Glutamate + 3 H+ | cytosol | 6.3.5.2 | lhg:JMUB5056_1939 or lsz:JCM16776_0247 | -
rxn11773_c: 6-Thioguanosine Monophosphate:Diphosphate Phospho-D-Ribosyltransferase | Thioguanine + PRPP ⇌ 6-Thioguanosine monophosphate + PPi + H+ | cytosol | 2.4.2.8 | lhf:JCM16775_1220 | -
rxn11749_c: 5'-deoxy-5-fluorocytidine aminohydrolase | 5'-Deoxy-5-fluorocytidine + H2O + H+ ⇌ Doxifluridine + NH3 | cytosol | 3.5.4.5 | lhf:JCM16775_1436 | -
rxn11760_c: ATP:5-fluorouridine 5'-phosphotransferase | 5-Fluorouridine + ATP ⇌ 5-Fluorouridine monophosphate + ADP + H+ | cytosol | 2.7.1.48 | lhf:JCM16775_1491 | -

Genes: lhg:JMUB5056_0883, efal:FH779_13175, aps:CFPG_756, lhf:JCM16775_0860, lhf:JCM16775_1220, lhf:JCM16775_1436, lhg:JMUB5056_1939, lsz:JCM16776_0247, lhf:JCM16775_1491